One subsystem of AGORA2 Eubacterium ramulus ERR1022349, a genome-scale metabolic model of Eubacterium ramulus ERR1022349, version 2.01: 8 reactions and 4 genes.

reaction | equation | compartment | EC | gene rule | PMID
acetyl-CoA C-acyltransferase (butanoyl-CoA) (r) | Acetyl-CoA + Butanoyl-CoA <-> 3-Oxohexanoyl-CoA + CoA | cytosol | 2.3.1.16 | ERR1022349.contigs.RAST.CDS.728 or ERR1022349.contigs.RAST.CDS.728 | -
acetyl-CoA C-acyltransferase (hexanoyl-CoA) (r) | Acetyl-CoA + Hexanoyl-CoA (n-C6:0CoA) <-> 3-Oxooctanoyl-CoA + CoA | cytosol | 2.3.1.16 | ERR1022349.contigs.RAST.CDS.728 | -
acetyl-CoA C-acyltransferase (octanoyl-CoA) (r) | Acetyl-CoA + Octanoyl-CoA (n-C8:0CoA) <-> 3-Oxodecanoyl-CoA + CoA | cytosol | 2.3.1.16 | ERR1022349.contigs.RAST.CDS.728 | -
acetyl-CoA C-acyltransferase (decanoyl-CoA) (r) | Acetyl-CoA + Decanoyl-CoA (n-C10:0CoA) <-> 3-Oxododecanoyl-CoA + CoA | cytosol | 2.3.1.16 | ERR1022349.contigs.RAST.CDS.728 | -
acetyl-CoA C-acyltransferase (dodecanoyl-CoA) (r) | Acetyl-CoA + Dodecanoyl-CoA (n-C12:0CoA) <-> 3-Oxotetradecanoyl-CoA + CoA | cytosol | 2.3.1.16 | ERR1022349.contigs.RAST.CDS.728 | -
acetyl-CoA C-acyltransferase (tetradecanoyl-CoA) (r) | Acetyl-CoA + Tetradecanoyl-CoA (n-C14:0CoA) <-> 3-oxopalmitoyl-CoA(4-) + CoA | cytosol | 2.3.1.16 | ERR1022349.contigs.RAST.CDS.728 | -
Acetyl Coenzyme A Acp Transacylase | acyl carrier protein + Acetyl-CoA <-> Acetyl-ACP + CoA | cytosol | 2.3.1.38 | ERR1022349.contigs.RAST.CDS.610 and ERR1022349.contigs.RAST.CDS.803 | -
Malonyl Coenzyme A-Acp Transacylase | acyl carrier protein + Malonyl-CoA <-> CoA + Malonyl-[acyl-carrier protein] | cytosol | 2.3.1.85 | ERR1022349.contigs.RAST.CDS.805 | -

Subsystem: Fatty acid oxidation